Nitrate reduction (assimilation) in Anseongella ginsenosidimutans

Class: Nitrogen metabolism. Proteins placed by automatic annotation (unreviewed entries).

Other members. Genes: EDD80_101358 (A0A4R3KWK3)
